# Amino acid metabolism > biosynthesis > aspartate family > aspartate-derived amino acids > methionine > S-methylmethionine cycle > homocysteine S-methyltransferase

Organism: Cyanidioschyzon merolae
Source: MapMan bin assignment (Mercator4 X4, Ensembl Plants 39)

Genes assigned to this bin (1):
- CYME_CMO308C (probable homocysteine S-methyltransferase)

Identifier: 4.1.2.2.6.3.1
Parent bin: Amino acid metabolism > biosynthesis > aspartate family > aspartate-derived amino acids > methionine > S-methylmethionine cycle
